Organism: Chryseobacterium pennipullorum. Proteins placed by automatic annotation (unreviewed entries).

Sub-pathway: 1,4-dihydroxy-2-naphthoate from chorismate
Step 2 of 7: 2-succinyl-5-enolpyruvyl-6-hydroxy-3-cyclohexene-1-carboxylic-acid synthase (EC 2.2.1.9). Genes: menD (DRF67_18825, A0A3D9ARR2)
  isochorismate + 2-oxoglutarate + H(+) = 5-enolpyruvoyl-6-hydroxy-2-succinyl-cyclohex-3-ene-1-carboxylate + CO2 [RHEA:25593]
Step 6 of 7: 1,4-dihydroxy-2-naphthoyl-CoA synthase (EC 4.1.3.36). Genes: menB (DRF67_00260, A0A3D9B913)
  2-succinylbenzoyl-CoA + H(+) = 1,4-dihydroxy-2-naphthoyl-CoA + H2O [RHEA:26562]

Pathway: 1,4-dihydroxy-2-naphthoate biosynthesis (quinol/quinone metabolism) in Chryseobacterium pennipullorum.
